BMP15: predicted functional interactions
Reactome functional interaction network. Organism: Homo sapiens.

BMP15 has a predicted functional interaction (classifier score) with GDF1 (0.89), GDF9 (0.95), INHBC (0.89).